Gluconeogenesis in Vairimorpha apis BRL 01

Class: Carbohydrate biosynthesis. Proteins placed by automatic annotation (unreviewed entries).

Member: triose-phosphate isomerase (EC 5.3.1.1). Genes: NAPIS_ORF00997 (T0LAG7)
  D-glyceraldehyde 3-phosphate = dihydroxyacetone phosphate [RHEA:18585]
